Path2Models BMID000000140952: Glycerolipid metabolism
Organism: Desulfotomaculum kuznetsovii (strain DSM 6115 / VKM B-1805 / 17)
9 reactions and 12 genes.
The model assigns no subsystems; reactions are grouped by the KEGG pathway of their KEGG reaction, so a group may be only a fragment of its pathway. Arrows are two-way because the pipeline did not curate directions.

reaction | equation | compartment | EC | gene rule | PMID
MNXR57071_i: UDPglucose:1,2-diacylglycerol 3-D-glucosyltransferase | H(+) + UDP + 3-D-Glucosyl-1,2-diacylglycerol <=> UDP-D-glucose(2-) + 1,2-diacyl-sn-glycerol | intracellular | 2.4.1.157 | Desku_2549 | -
MNXR1417_i: ATP:1,2-diacylglycerol 3-phosphotransferase | H(+) + a 1,2-diacylglycerol-3-phosphate + ADP <=> ATP + 1,2-diacyl-sn-glycerol | intracellular | 2.7.1.107 | Desku_2633 or MetaCyc_GHV4_2678_MONOMER | -
MNXR4097_i: 1,2-diacyl-sn-glycerol 3-phosphate phosphohydrolase | 1,2-diacyl-sn-glycerol + phosphate <=> a 1,2-diacylglycerol-3-phosphate + H2O | intracellular | 3.1.3.4, 3.1.3.81 | Desku_2633 | -
MNXR7806_i: acyl-CoA:1-acyl-sn-glycerol-3-phosphate 2-O-acyltransferase | a 1,2-diacylglycerol-3-phosphate + CoA <=> 1-acyl-sn-glycerol 3-phosphate + acyl-CoA | intracellular | 2.3.1.51 | Desku_1845 or MetaCyc_GHV4_1882_MONOMER | -
MNXR6027_i: acyl-CoA:sn-glycerol-3-phosphate 1-O-acyltransferase | CoA + 1-acyl-sn-glycerol 3-phosphate <=> acyl-CoA + sn-glycerol 3-phosphate(2-) | intracellular | 2.3.1.15 | Desku_1837 or Desku_2298 or MetaCyc_GHV4_1874_MONOMER | -
MNXR2771_i: ATP:glycerol 3-phosphotransferase | H(+) + sn-glycerol 3-phosphate(2-) + ADP <=> ATP + alditol | intracellular | 2.7.1.30 | Desku_3352 or MetaCyc_GHV4_3405_MONOMER | -
MNXR2452_i: sn-glycerol-3-phosphate phosphohydrolase | H2O + sn-glycerol 3-phosphate(2-) <=> alditol + phosphate | intracellular | 3.1.3.21 | Desku_3352 | -
MNXR56929_i: UDPgalactose:1,2-diacylglycerol 3-beta-D-galactosyltransferase | H(+) + UDP + 1,2-diacyl-3-beta-D-galactosyl-sn-glycerol <=> 1,2-diacyl-sn-glycerol + UDP-alpha-D-galactose | intracellular | 2.4.1.46 | MetaCyc_GHV4_2590_MONOMER | -
MNXR7174_i: propane-1,3-diol:NAD+ 1-oxidoreductase | H(+) + NADH(2-) + 3-hydroxypropanal <=> propane-1,3-diol + NAD(+) | intracellular | 1.1.1.202 | MetaCyc_GHV4_2997_MONOMER | -